One subsystem of Hypericibacter-adhaerens (paromita98/RECONSTRUCTION-OF-GENOME-SCALE-METABOLIC-MODEL), a genome-scale metabolic model of Hypericibacter adhaerens: 8 reactions and 6 genes.

1. (S)-malate:NAD+ oxidoreductase, EC 1.1.1.37
   NAD + L-Malate ⇌ H+ + NADH + Oxaloacetate  (cytosol)
   Genes: NZ_CP042582_1_4872494_4873447 or NZ_CP042582_1_5237069_5236122

2. L-Aspartate:2-oxoglutarate aminotransferase, EC 2.6.1.1
   2-Oxoglutarate + L-Aspartate ⇌ L-Glutamate + Oxaloacetate  (cytosol)
   Genes: NZ_CP042582_1_1110880_1112058 or NZ_CP042582_1_1936858_1938024 or NZ_CP042582_1_2632796_2633956

3. L-Phenylalanine:2-oxoglutarate aminotransferase, EC 2.6.1.1, 2.6.1.57, 2.6.1.27
   2-Oxoglutarate + L-Phenylalanine ⇌ L-Glutamate + Phenylpyruvate  (cytosol)
   Genes: NZ_CP042582_1_1110883_1112049 or NZ_CP042582_1_1936858_1938024 or NZ_CP042582_1_2632796_2633956

4. L-Tyrosine:2-oxoglutarate aminotransferase, EC 2.6.1.1
   2-Oxoglutarate + L-Tyrosine ⇌ L-Glutamate + p-hydroxyphenylpyruvate  (cytosol)
   Genes: NZ_CP042582_1_1110880_1112058 or NZ_CP042582_1_1936858_1938024 or NZ_CP042582_1_2632796_2633956

5. L-Cysteine:2-oxoglutarate aminotransferase, EC 2.6.1.1
   2-Oxoglutarate + L-Cysteine ⇌ L-Glutamate + Mercaptopyruvate  (cytosol)
   Genes: NZ_CP042582_1_1110880_1112058 or NZ_CP042582_1_1936858_1938024 or NZ_CP042582_1_2632796_2633956

6. L-Cysteate:2-oxoglutarate aminotransferase, EC 2.6.1.1
   2-Oxoglutarate + L-Cysteate ⇌ L-Glutamate + 3-Sulfopyruvate  (cytosol)
   Genes: NZ_CP042582_1_1110880_1112058 or NZ_CP042582_1_1936858_1938024 or NZ_CP042582_1_2632796_2633956

7. 3-Sulfino-L-alanine:2-oxoglutarate aminotransferase, EC 2.6.1.1
   2-Oxoglutarate + 3-Sulfinoalanine ⇌ L-Glutamate + 3-Sulfinopyruvate  (cytosol)
   Genes: NZ_CP042582_1_1110880_1112058 or NZ_CP042582_1_1936858_1938024 or NZ_CP042582_1_2632796_2633956

8. L-erythro-4-Hydroxyglutamate:2-oxoglutarate aminotransferase, EC 2.6.1.1
   2-Oxoglutarate + (2S,4R)-2-amino-4-hydroxypentanedioate ⇌ L-Glutamate + (2R)-2-hydroxy-4-oxopentanedioate  (cytosol)
   Genes: NZ_CP042582_1_1110880_1112058 or NZ_CP042582_1_1936858_1938024 or NZ_CP042582_1_2632796_2633956

Genes: NZ_CP042582_1_4872494_4873447, NZ_CP042582_1_5237069_5236122, NZ_CP042582_1_1110880_1112058, NZ_CP042582_1_1936858_1938024, NZ_CP042582_1_2632796_2633956, NZ_CP042582_1_1110883_1112049

Subsystem: L-aspartate degradation II